Organism: Soboliphyme baturini. Proteins placed by automatic annotation (unreviewed entries).

Other members. Genes: SBAD_LOCUS527 (A0A183IA83), SBAD_LOCUS687 (A0A183IAP3), SBAD_LOCUS737 (A0A183IAU3), SBAD_LOCUS875 (A0A183IB81), SBAD_LOCUS1086 (A0A183IBU2), SBAD_LOCUS1521 (A0A183ID27), SBAD_LOCUS1898 (A0A183IE54), SBAD_LOCUS3019 (A0A183IHC4), SBAD_LOCUS3056 (A0A183IHG1), SBAD_LOCUS3415 (A0A183IIH0), SBAD_LOCUS3526 (A0A183IIT0), SBAD_LOCUS3890 (A0A183IJU4), SBAD_LOCUS5972 (A0A183IQS5), SBAD_LOCUS6053 (A0A183IR06), SBAD_LOCUS7099 (A0A183IU02), SBAD_LOCUS7637 (A0A183IVJ0), SBAD_LOCUS7660 (A0A183IVL3), SBAD_LOCUS7677 (A0A183IVM9), SBAD_LOCUS7678 (A0A183IVN0), SBAD_LOCUS7702 (A0A183IVQ5), SBAD_LOCUS8148 (A0A183IX01), SBAD_LOCUS8365 (A0A183IXL7), SBAD_LOCUS9310 (A0A183J0B2), SBAD_LOCUS9984 (A0A183J286), SBAD_LOCUS10262 (A0A183J314), SBAD_LOCUS10308 (A0A183J359), SBAD_LOCUS10357 (A0A183J3A9), SBAD_LOCUS10479 (A0A183J3N0), SBAD_LOCUS10627 (A0A183J428), SBAD_LOCUS10952 (A0A183J504), SBAD_LOCUS11150 (A0A183J5K2), SBAD_LOCUS12576 (A0A183J9M8), SBAD_LOCUS12087 (A0A3P8DNF5), SBAD_LOCUS7199 (A0A3P8EK25), SBAD_LOCUS6281 (A0A3P8ER84)

Pathway: protein ubiquitination (protein modification) in Soboliphyme baturini.
